# Flavobacterium psychrophilum V3-5

Carbohydrate-active enzymes of this genome, by CAZy family (locus or protein name [GenBank protein]).
Taxonomy ID: 96345
Lineage: cellular organisms; Bacteria; Pseudomonadati; FCB group; Bacteroidota/Chlorobiota group; Bacteroidota; Flavobacteriia; Flavobacteriales; Flavobacteriaceae; Flavobacterium
Glycoside Hydrolases (GH) in 9 proteins; GlycosylTransferases (GT) in 48 proteins; Carbohydrate Esterases (CE) in 4 proteins; Carbohydrate-Binding Modules (CBM) in 6 proteins

GH3
  IA03_03800 [AIG29652.1]
GH5
  IA03_04400 [AIG29753.1]
GH13
  IA03_01460 [AIG29226.1]
GH23
  IA03_09905 [AIG30763.1]
GH23+CBM50+CBM50+CBM50+CBM50
  IA03_00025 [AIG28971.1]
GH25
  IA03_05925 [AIG30030.1]
GH73
  IA03_09300 [AIG30652.1]
GH73+CBM50
  IA03_05755 [AIG29997.1]
GH171
  IA03_10830 [AIG30922.1]
GT2
  IA03_05400 [AIG29936.1]
  IA03_08910 [AIG30581.1]
  IA03_05995 [AIG30043.1]
  IA03_07935 [AIG30399.1]
  IA03_06620 [AIG30163.1]
  IA03_00760 [AIG29106.1]
  IA03_07880 [AIG30389.1]
  IA03_02960 [AIG29495.1]
  IA03_09075 [AIG30612.1]
  IA03_05990 [AIG30042.1]
  IA03_06185 [AIG30079.1]
  IA03_09070 [AIG30611.1]
  IA03_04995 [AIG29865.1]
  IA03_06040 [AIG30052.1]
  IA03_00960 [AIG29139.1]
  IA03_07915 [AIG30395.1]
  IA03_04385 [AIG29750.1]
  IA03_06625 [AIG30164.1]
  IA03_07890 [AIG30391.1]
  IA03_12285 [AIG31197.1]
  IA03_06045 [AIG30053.1]
  IA03_11165 [AIG30983.1]
  IA03_06030 [AIG30050.1]
GT4
  IA03_07920 [AIG30396.1]
  IA03_07875 [AIG30388.1]
  IA03_06160 [AIG30074.1]
  IA03_05975 [AIG30039.1]
  IA03_09815 [AIG30747.1]
  IA03_05970 [AIG30038.1]
  IA03_09085 [AIG30614.1]
  IA03_06050 [AIG30054.1]
  IA03_06000 [AIG30044.1]
  IA03_03820 [AIG29656.1]
GT5
  IA03_00490 (fragment) [AIG29057.1]
GT9
  IA03_12250 [AIG31190.1]
GT19
  IA03_11545 [AIG31055.1]
GT28
  IA03_10135 [AIG30802.1]
GT30
  IA03_01980 [AIG29320.1]
GT51
  IA03_11045 [AIG30961.1]
  IA03_11635 [AIG31072.1]
  IA03_00445 [AIG29048.1]
  IA03_00055 [AIG28977.1]
GT119
  IA03_12010 [AIG31145.1]
  IA03_10140 [AIG30803.1]
GTnc
  IA03_03725 [AIG29637.1]
  IA03_04405 [AIG29754.1]
  IA03_07045 [AIG30240.1]
  IA03_08725 [AIG30547.1]
CE4
  IA03_11195 [AIG30989.1]
  IA03_01395 [AIG29215.1]
CE11
  IA03_04590 [AIG29789.1]
CE14
  IA03_03275 [AIG29554.1]
CBM50
  IA03_06520 [AIG30145.1]
CBM50+CBM50+CBM50
  IA03_09255 [AIG30643.1]
  IA03_05825 [AIG30010.1]
CBM50+CBM50+CBM50+CBM50
  IA03_09260 [AIG30644.1]